Cell cycle organisation > cell cycle control > regulation > MuvB/DREAM regulatory complexes > E2F-DP dimer
Cenchrus purpureus, MapMan bin assignment (PLAZA 5.0)

Identifier: 13.1.2.1.4
Parent bin: Cell cycle organisation > cell cycle control > regulation > MuvB/DREAM regulatory complexes
Child terms with annotated genes: Cell cycle organisation > cell cycle control > regulation > MuvB/DREAM regulatory complexes > E2F-DP dimer > component E2F (11); Cell cycle organisation > cell cycle control > regulation > MuvB/DREAM regulatory complexes > E2F-DP dimer > component DPa/b (6)

Cell cycle organisation > cell cycle control > regulation > MuvB/DREAM regulatory complexes > E2F-DP dimer > component E2F (11):
GWHGAORA064608, GWHGAORA023906, GWHGAORA005411, GWHGAORA061617, GWHGAORA059333, GWHGAORA023053, GWHGAORA040129, GWHGAORA040034, GWHGAORA023040, GWHGAORA004478, GWHGAORA005379

Cell cycle organisation > cell cycle control > regulation > MuvB/DREAM regulatory complexes > E2F-DP dimer > component DPa/b (6):
- GWHGAORA018117
- GWHGAORA026262
- GWHGAORA032079
- GWHGAORA044334
- GWHGAORA052425
- GWHGAORA054527
